Transport, Inner Membrane in Arenimonas donghaensis DSM 18148 HO3 R19
Subsystem of EMBL GEMs Arenimonas donghaensis DSM 18148 HO3 R19, a genome-scale metabolic model of Arenimonas donghaensis DSM 18148 HO3 R19. It holds 81 reactions and 22 genes.
The model file names no subsystems; reactions are grouped by the subsystem or pathway that their identifiers have in BiGG, VMH, KEGG or MetaCyc, so a group may be only a fragment of its pathway.

1. 1,2 diacylglycerol transport via flipping (periplasm to cytoplasm, n-C14:0)
   1,2-Diacyl-sn-glycerol (ditetradecanoyl, n-C14:0) [periplasm] => 1,2-Diacyl-sn-glycerol (ditetradecanoyl, n-C14:0) [cytosol]

2. 1,2 diacylglycerol transport via flipping (periplasm to cytoplasm, n-C14:1)
   1,2-Diacyl-sn-glycerol (ditetradec-7-enoyl, n-C14:1) [periplasm] => 1,2-Diacyl-sn-glycerol (ditetradec-7-enoyl, n-C14:1) [cytosol]

3. 1,2 diacylglycerol transport via flipping (periplasm to cytoplasm, n-C16:1)
   1,2-Diacyl-sn-glycerol (dihexadec-9-enoyl, n-C16:1) [periplasm] => 1,2-Diacyl-sn-glycerol (dihexadec-9-enoyl, n-C16:1) [cytosol]

4. 1,2 diacylglycerol transport via flipping (periplasm to cytoplasm, n-C18:1)
   1,2-Diacyl-sn-glycerol (dioctadec-11-enoyl, n-C18:1) [periplasm] => 1,2-Diacyl-sn-glycerol (dioctadec-11-enoyl, n-C18:1) [cytosol]

5. 2-Acyl-sn-glycero-3-phosphoethanolamine (n-C14:0) transporter via facilitated diffusion (periplasm)
   2-Acyl-sn-glycero-3-phosphoethanolamine (n-C14:0) [periplasm] => 2-Acyl-sn-glycero-3-phosphoethanolamine (n-C14:0) [cytosol]

6. 2-Acyl-sn-glycero-3-phosphoethanolamine (n-C14:1) transporter via facilitated diffusion (periplasm)
   2-Acyl-sn-glycero-3-phosphoethanolamine (n-C14:1) [periplasm] => 2-Acyl-sn-glycero-3-phosphoethanolamine (n-C14:1) [cytosol]

7. Acetate reversible transport via proton symport (periplasm)
   Acetate [periplasm] + H+ [periplasm] <=> Acetate [cytosol] + H+ [cytosol]
   Genes: WP_034223192.1

8. Arginine/agmatine antiport (periplasm)
   Agmatine [cytosol] + L-Arginine [periplasm] <=> L-Arginine [cytosol] + Agmatine [periplasm]

9. Arsenite transporter via sodium antiport (periplasm)
   Arsenite [cytosol] + Sodium [periplasm] => Sodium [cytosol] + Arsenite [periplasm]

10. Arsenate reversible transport via symport (periplasm)
   H+ [periplasm] + Arsenate [periplasm] <=> Arsenate [cytosol] + H+ [cytosol]
   Genes: WP_034223026.1

11. Aspartate transport via proton symport (2 H) (periplasm)
   L-Aspartate [periplasm] + 2 H+ [periplasm] => L-Aspartate [cytosol] + 2 H+ [cytosol]
   Genes: WP_034223192.1

12. L-aspartate transport in via proton symport (periplasm)
   L-Aspartate [periplasm] + H+ [periplasm] => L-Aspartate [cytosol] + H+ [cytosol]
   Genes: WP_034225375.1

13. Benzoate transport in via proton symport (periplasm)
   H+ [periplasm] + Benzoate [periplasm] => H+ [cytosol] + Benzoate [cytosol]
   Genes: WP_034223192.1

14. L-Cysteinylglycine (Cys-Gly) transport via ABC system (periplasm)
   ATP [cytosol] + H2O [cytosol] + Cys-Gly [periplasm] => ADP [cytosol] + Cys-Gly [cytosol] + H+ [cytosol] + Phosphate [cytosol]

15. Choline transport via proton symport (periplasm)
   Choline [periplasm] + H+ [periplasm] => Choline [cytosol] + H+ [cytosol]
   Genes: WP_034225898.1

16. CO2 transporter via diffusion (periplasm)
   CO2 [periplasm] <=> CO2 [cytosol]
   Genes: none (spontaneous)

17. L-carnitine outward transport (H+ antiport)
   L-Carnitine [periplasm] + H+ [periplasm] <=> L-Carnitine [cytosol] + H+ [cytosol]
   Genes: WP_034224490.1

18. D-alanine transport in via proton symport (periplasm)
   D-Alanine [periplasm] + H+ [periplasm] => D-Alanine [cytosol] + H+ [cytosol]

19. Ethanol reversible transport via diffusion (periplasm)
   Ethanol [periplasm] <=> Ethanol [cytosol]
   Genes: none (spontaneous)

20. Enterochelin transport2 via ABC system periplasm
   ATP [cytosol] + Enterochelin [cytosol] + H2O [cytosol] => ADP [cytosol] + H+ [cytosol] + Phosphate [cytosol] + Enterochelin [periplasm]
   Genes: WP_034224691.1

21. Fumarate transport via proton symport (2 H) (periplasm)
   Fumarate [periplasm] + 2 H+ [periplasm] => Fumarate [cytosol] + 2 H+ [cytosol]
   Genes: WP_034223192.1

22. D-glucuronate transport via proton symport, reversible (periplasm)
   D-Glucuronate [periplasm] + H+ [periplasm] <=> D-Glucuronate [cytosol] + H+ [cytosol]

23. L-glutamate transport via proton symport, reversible (periplasm)
   L-Glutamate [periplasm] + H+ [periplasm] <=> L-Glutamate [cytosol] + H+ [cytosol]
   Genes: WP_034225375.1

24. Glycerol-3-phosphate : phosphate antiporter (periplasm)
   Phosphate [cytosol] + Glycerol 3-phosphate [periplasm] => Glycerol 3-phosphate [cytosol] + Phosphate [periplasm]

25. Glycerol transport via channel (periplasm)
   Glycerol [cytosol] <=> Glycerol [periplasm]
   Genes: none (spontaneous)

26. Glutathione export via ABC system (cytoplasm to periplasm)
   ATP [cytosol] + Reduced glutathione [cytosol] + H2O [cytosol] => ADP [cytosol] + H+ [cytosol] + Phosphate [cytosol] + Reduced glutathione [periplasm]

27. H2O transport via diffusion (periplasm)
   H2O [periplasm] <=> H2O [cytosol]
   Genes: none (spontaneous)

28. H2s transport (periplasm)
   Hydrogen sulfide [cytosol] => Hydrogen sulfide [periplasm]
   Genes: none (spontaneous)

29. Hexanoate transport via proton symport, reversible (periplasm)
   H+ [periplasm] + Hexanoate (n-C6:0) [periplasm] <=> H+ [cytosol] + Hexanoate (n-C6:0) [cytosol]

30. Na+/myo-inositol symporter (periplasm)
   Myo-Inositol [periplasm] + Sodium [periplasm] => Myo-Inositol [cytosol] + Sodium [cytosol]
   Genes: WP_034225044.1

31. KDO(2)-lipid IV A transport via ABC system (periplasm)
   ATP [cytosol] + H2O [cytosol] + KDO(2)-lipid IV(A) [cytosol] => ADP [cytosol] + H+ [cytosol] + Phosphate [cytosol] + KDO(2)-lipid IV(A) [periplasm]
   Genes: WP_034219769.1 or WP_034220144.1

32. L-leucine reversible transport via proton symport (periplasm)
   H+ [periplasm] + L-Leucine [periplasm] <=> H+ [cytosol] + L-Leucine [cytosol]

33. Malate transport via proton symport (2 H) (periplasm)
   2 H+ [periplasm] + L-Malate [periplasm] => 2 H+ [cytosol] + L-Malate [cytosol]
   Genes: WP_034223192.1

34. Methanol reversible transport via diffusion (periplasm)
   Methanol [periplasm] <=> Methanol [cytosol]
   Genes: none (spontaneous)

35. Nickel transport out via antiport (periplasm)
   Nickel [cytosol] + H+ [periplasm] + Potassium [periplasm] => H+ [cytosol] + Potassium [cytosol] + Nickel [periplasm]

36. Phosphatidate transport via ABC system (n-C12:0, periplasm)
   ATP [cytosol] + H2O [cytosol] + 1,2-didodecanoyl-sn-glycerol 3-phosphate [cytosol] => ADP [cytosol] + H+ [cytosol] + Phosphate [cytosol] + 1,2-didodecanoyl-sn-glycerol 3-phosphate [periplasm]
   Genes: WP_034219769.1 or WP_034220144.1

37. Phosphatidate transport via ABC system (n-C14:0, periplasm)
   ATP [cytosol] + H2O [cytosol] + 1,2-ditetradecanoyl-sn-glycerol 3-phosphate [cytosol] => ADP [cytosol] + H+ [cytosol] + Phosphate [cytosol] + 1,2-ditetradecanoyl-sn-glycerol 3-phosphate [periplasm]
   Genes: WP_034219769.1 or WP_034220144.1

38. Phosphatidate transport via ABC system (n-C14:1, periplasm)
   ATP [cytosol] + H2O [cytosol] + 1,2-ditetradec-7-enoyl-sn-glycerol 3-phosphate [cytosol] => ADP [cytosol] + H+ [cytosol] + Phosphate [cytosol] + 1,2-ditetradec-7-enoyl-sn-glycerol 3-phosphate [periplasm]
   Genes: WP_034219769.1 or WP_034220144.1

39. Phosphatidate transport via ABC system (n-C16:0, periplasm)
   ATP [cytosol] + H2O [cytosol] + 1,2-dihexadecanoyl-sn-glycerol 3-phosphate [cytosol] => ADP [cytosol] + H+ [cytosol] + Phosphate [cytosol] + 1,2-dihexadecanoyl-sn-glycerol 3-phosphate [periplasm]
   Genes: WP_034219769.1 or WP_034220144.1

40. Phosphatidate transport via ABC system (n-C16:1, periplasm)
   ATP [cytosol] + H2O [cytosol] + 1,2-dihexadec-9-enoyl-sn-glycerol 3-phosphate [cytosol] => ADP [cytosol] + H+ [cytosol] + Phosphate [cytosol] + 1,2-dihexadec-9-enoyl-sn-glycerol 3-phosphate [periplasm]
   Genes: WP_034219769.1 or WP_034220144.1

41. Phosphatidate transport via ABC system (n-C18:0, periplasm)
   ATP [cytosol] + H2O [cytosol] + 1,2-dioctadecanoyl-sn-glycerol 3-phosphate [cytosol] => ADP [cytosol] + H+ [cytosol] + Phosphate [cytosol] + 1,2-dioctadecanoyl-sn-glycerol 3-phosphate [periplasm]
   Genes: WP_034219769.1 or WP_034220144.1

42. Phosphatidate transport via ABC system (n-C18:1, periplasm)
   ATP [cytosol] + H2O [cytosol] + 1,2-dioctadec-11-enoyl-sn-glycerol 3-phosphate [cytosol] => ADP [cytosol] + H+ [cytosol] + Phosphate [cytosol] + 1,2-dioctadec-11-enoyl-sn-glycerol 3-phosphate [periplasm]
   Genes: WP_034219769.1 or WP_034220144.1

43. Phosphatidylethanolamine transport via ABC system (n-C12:0, periplasm)
   ATP [cytosol] + H2O [cytosol] + Phosphatidylethanolamine (didodecanoyl, n-C12:0) [cytosol] => ADP [cytosol] + H+ [cytosol] + Phosphate [cytosol] + Phosphatidylethanolamine (didodecanoyl, n-C12:0) [periplasm]
   Genes: WP_034219769.1 or WP_034220144.1

44. Phosphatidylethanolamine transport via ABC system (n-C14:0, periplasm)
   ATP [cytosol] + H2O [cytosol] + Phosphatidylethanolamine (ditetradecanoyl, n-C14:0) [cytosol] => ADP [cytosol] + H+ [cytosol] + Phosphate [cytosol] + Phosphatidylethanolamine (ditetradecanoyl, n-C14:0) [periplasm]
   Genes: WP_034219769.1 or WP_034220144.1

45. Phosphatidylethanolamine transport via ABC system (n-C14:1, periplasm)
   ATP [cytosol] + H2O [cytosol] + Phosphatidylethanolamine (ditetradec-7-enoyl, n-C14:1) [cytosol] => ADP [cytosol] + H+ [cytosol] + Phosphate [cytosol] + Phosphatidylethanolamine (ditetradec-7-enoyl, n-C14:1) [periplasm]
   Genes: WP_034219769.1 or WP_034220144.1

46. Phosphatidylethanolamine transport via ABC system (n-C16:0, periplasm)
   ATP [cytosol] + H2O [cytosol] + Phosphatidylethanolamine (dihexadecanoyl, n-C16:0) [cytosol] => ADP [cytosol] + H+ [cytosol] + Phosphate [cytosol] + Phosphatidylethanolamine (dihexadecanoyl, n-C16:0) [periplasm]
   Genes: WP_034219769.1 or WP_034220144.1

47. Phosphatidylethanolamine transport via ABC system (n-C16:1, periplasm)
   ATP [cytosol] + H2O [cytosol] + Phosphatidylethanolamine (dihexadec-9enoyl, n-C16:1) [cytosol] => ADP [cytosol] + H+ [cytosol] + Phosphate [cytosol] + Phosphatidylethanolamine (dihexadec-9enoyl, n-C16:1) [periplasm]
   Genes: WP_034219769.1 or WP_034220144.1

48. Phosphatidylethanolamine transport via ABC system (n-C18:0, periplasm)
   ATP [cytosol] + H2O [cytosol] + Phosphatidylethanolamine (dioctadecanoyl, n-C18:0) [cytosol] => ADP [cytosol] + H+ [cytosol] + Phosphate [cytosol] + Phosphatidylethanolamine (dioctadecanoyl, n-C18:0) [periplasm]
   Genes: WP_034219769.1 or WP_034220144.1

49. Phosphatidylethanolamine transport via ABC system (n-C18:1, periplasm)
   ATP [cytosol] + H2O [cytosol] + Phosphatidylethanolamine (dioctadec-11-enoyl, n-C18:1) [cytosol] => ADP [cytosol] + H+ [cytosol] + Phosphate [cytosol] + Phosphatidylethanolamine (dioctadec-11-enoyl, n-C18:1) [periplasm]
   Genes: WP_034219769.1 or WP_034220144.1

50. Phosphatidylglycerol transport via ABC system (n-C12:0, periplasm)
   ATP [cytosol] + H2O [cytosol] + Phosphatidylglycerol (didodecanoyl, n-C12:0) [cytosol] => ADP [cytosol] + H+ [cytosol] + Phosphate [cytosol] + Phosphatidylglycerol (didodecanoyl, n-C12:0) [periplasm]
   Genes: WP_034219769.1 or WP_034220144.1

51. Phosphatidylglycerol transport via ABC system (n-C14:0, periplasm)
   ATP [cytosol] + H2O [cytosol] + Phosphatidylglycerol (ditetradecanoyl, n-C14:0) [cytosol] => ADP [cytosol] + H+ [cytosol] + Phosphate [cytosol] + Phosphatidylglycerol (ditetradecanoyl, n-C14:0) [periplasm]
   Genes: WP_034219769.1 or WP_034220144.1

52. Phosphatidylglycerol transport via ABC system (n-C14:1, periplasm)
   ATP [cytosol] + H2O [cytosol] + Phosphatidylglycerol (ditetradec-7-enoyl, n-C14:1) [cytosol] => ADP [cytosol] + H+ [cytosol] + Phosphate [cytosol] + Phosphatidylglycerol (ditetradec-7-enoyl, n-C14:1) [periplasm]
   Genes: WP_034219769.1 or WP_034220144.1

53. Phosphatidylglycerol transport via ABC system (n-C16:0, periplasm)
   ATP [cytosol] + H2O [cytosol] + Phosphatidylglycerol (dihexadecanoyl, n-C16:0) [cytosol] => ADP [cytosol] + H+ [cytosol] + Phosphate [cytosol] + Phosphatidylglycerol (dihexadecanoyl, n-C16:0) [periplasm]
   Genes: WP_034219769.1 or WP_034220144.1

54. Phosphatidylglycerol transport via ABC system (n-C16:1, periplasm)
   ATP [cytosol] + H2O [cytosol] + Phosphatidylglycerol (dihexadec-9-enoyl, n-C16:1) [cytosol] => ADP [cytosol] + H+ [cytosol] + Phosphate [cytosol] + Phosphatidylglycerol (dihexadec-9-enoyl, n-C16:1) [periplasm]
   Genes: WP_034219769.1 or WP_034220144.1

55. Phosphatidylglycerol transport via ABC system (n-C18:0, periplasm)
   ATP [cytosol] + H2O [cytosol] + Phosphatidylglycerol (dioctadecanoyl, n-C18:0) [cytosol] => ADP [cytosol] + H+ [cytosol] + Phosphate [cytosol] + Phosphatidylglycerol (dioctadecanoyl, n-C18:0) [periplasm]
   Genes: WP_034219769.1 or WP_034220144.1

56. Phosphatidylglycerol transport via ABC system (n-C18:1, periplasm)
   ATP [cytosol] + H2O [cytosol] + Phosphatidylglycerol (dioctadec-11-enoyl, n-C18:1) [cytosol] => ADP [cytosol] + H+ [cytosol] + Phosphate [cytosol] + Phosphatidylglycerol (dioctadec-11-enoyl, n-C18:1) [periplasm]
   Genes: WP_034219769.1 or WP_034220144.1

57. Phosphatidylglycerophosphate transport via ABC system (n-C12:0, periplasm)
   ATP [cytosol] + H2O [cytosol] + Phosphatidylglycerophosphate (didodecanoyl, n-C12:0) [cytosol] => ADP [cytosol] + H+ [cytosol] + Phosphate [cytosol] + Phosphatidylglycerophosphate (didodecanoyl, n-C12:0) [periplasm]
   Genes: WP_034219769.1 or WP_034220144.1

58. Phosphatidylglycerophosphate transport via ABC system (n-C14:0, periplasm)
   ATP [cytosol] + H2O [cytosol] + Phosphatidylglycerophosphate (ditetradecanoyl, n-C14:0) [cytosol] => ADP [cytosol] + H+ [cytosol] + Phosphate [cytosol] + Phosphatidylglycerophosphate (ditetradecanoyl, n-C14:0) [periplasm]
   Genes: WP_034219769.1 or WP_034220144.1

59. Phosphatidylglycerophosphate transport via ABC system (n-C14:1, periplasm)
   ATP [cytosol] + H2O [cytosol] + Phosphatidylglycerophosphate (ditetradec-7-enoyl, n-C14:1) [cytosol] => ADP [cytosol] + H+ [cytosol] + Phosphate [cytosol] + Phosphatidylglycerophosphate (ditetradec-7-enoyl, n-C14:1) [periplasm]
   Genes: WP_034219769.1 or WP_034220144.1

60. Phosphatidylglycerophosphate transport via ABC system (n-C16:0, periplasm)
   ATP [cytosol] + H2O [cytosol] + Phosphatidylglycerophosphate (dihexadecanoyl, n-C16:0) [cytosol] => ADP [cytosol] + H+ [cytosol] + Phosphate [cytosol] + Phosphatidylglycerophosphate (dihexadecanoyl, n-C16:0) [periplasm]
   Genes: WP_034219769.1 or WP_034220144.1

61. Phosphatidylglycerophosphate transport via ABC system (n-C16:1, periplasm)
   ATP [cytosol] + H2O [cytosol] + Phosphatidylglycerophosphate (dihexadec-9-enoyl, n-C16:1) [cytosol] => ADP [cytosol] + H+ [cytosol] + Phosphate [cytosol] + Phosphatidylglycerophosphate (dihexadec-9-enoyl, n-C16:1) [periplasm]
   Genes: WP_034219769.1 or WP_034220144.1

62. Phosphatidylglycerophosphate transport via ABC system (n-C18:0, periplasm)
   ATP [cytosol] + H2O [cytosol] + Phosphatidylglycerophosphate (dioctadecanoyl, n-C18:0) [cytosol] => ADP [cytosol] + H+ [cytosol] + Phosphate [cytosol] + Phosphatidylglycerophosphate (dioctadecanoyl, n-C18:0) [periplasm]
   Genes: WP_034219769.1 or WP_034220144.1

63. Phosphatidylglycerophosphate transport via ABC system (n-C18:1, periplasm)
   ATP [cytosol] + H2O [cytosol] + Phosphatidylglycerophosphate (dioctadec-11-enoyl, n-C18:1) [cytosol] => ADP [cytosol] + H+ [cytosol] + Phosphate [cytosol] + Phosphatidylglycerophosphate (dioctadec-11-enoyl, n-C18:1) [periplasm]
   Genes: WP_034219769.1 or WP_034220144.1

64. Inorganic diphosphatase (one proton translocation) (periplasm), EC 3.6.1.1
   H2O [cytosol] + Diphosphate [cytosol] => 2 Phosphate [cytosol] + H+ [periplasm]
   Genes: WP_034221285.1

65. Na+/Propionate symporter (periplasm)
   Sodium [periplasm] + Propionate (n-C3:0) [periplasm] => Sodium [cytosol] + Propionate (n-C3:0) [cytosol]
   Genes: WP_034225874.1

66. L-Prolinylglycine (Pro-Gly) transport via ABC system (periplasm)
   ATP [cytosol] + H2O [cytosol] + L-Prolinylglycine [periplasm] => ADP [cytosol] + H+ [cytosol] + Phosphate [cytosol] + L-Prolinylglycine [cytosol]

67. L-proline reversible transport via proton symport (periplasm)
   H+ [periplasm] + L-Proline [periplasm] <=> H+ [cytosol] + L-Proline [cytosol]
   Genes: WP_034224490.1

68. Na+/Proline-L symporter (periplasm)
   Sodium [periplasm] + L-Proline [periplasm] => Sodium [cytosol] + L-Proline [cytosol]
   Genes: WP_034225874.1

69. Putrescine transport via ABC system (periplasm), EC 3.6.3.31
   ATP [cytosol] + H2O [cytosol] + Putrescine [periplasm] => ADP [cytosol] + H+ [cytosol] + Phosphate [cytosol] + Putrescine [cytosol]
   Genes: (WP_034220446.1 and WP_034220447.1 and WP_034220711.1 and WP_084695852.1) or (WP_034220446.1 and WP_034220711.1 and WP_084695837.1 and WP_084695852.1) or (WP_034220711.1 and WP_034222538.1 and WP_084695837.1 and WP_084695852.1) or (WP_034220711.1 and WP_034224675.1 and WP_084695837.1 and WP_084695852.1)

70. Putrescine/ornithine antiporter (periplasm)
   Ornithine [cytosol] + Putrescine [periplasm] <=> Putrescine [cytosol] + Ornithine [periplasm]

71. Salmochelin S4 transport via ABC system periplasm
   ATP [cytosol] + H2O [cytosol] + Salmochelin-S4 [cytosol] => ADP [cytosol] + H+ [cytosol] + Phosphate [cytosol] + Salmochelin-S4 [periplasm]
   Genes: WP_034224691.1

72. Succinate transport via proton symport (2 H) (periplasm)
   2 H+ [periplasm] + Succinate [periplasm] => 2 H+ [cytosol] + Succinate [cytosol]
   Genes: WP_034223192.1

73. D Tartrate facilitated transport periplasm
   D-tartrate [periplasm] <=> D-tartrate [cytosol]

74. UHBZ1t LPAREN pp RPAREN
   H+ [periplasm] + 4-Hydroxybenzoate [periplasm] <=> 4-Hydroxybenzoate [cytosol] + H+ [cytosol]

75. L-valine reversible transport via proton symport (periplasm)
   H+ [periplasm] + L-Valine [periplasm] <=> H+ [cytosol] + L-Valine [cytosol]

76. D-carnitine outward transport (H+ antiport)
   D-Carnitine [periplasm] + H+ [periplasm] <=> D-Carnitine [cytosol] + H+ [cytosol]
   Genes: WP_034224490.1

77. L-carnitine/D-carnitine antiporter (periplasm)
   D-Carnitine [cytosol] + L-Carnitine [periplasm] => L-Carnitine [cytosol] + D-Carnitine [periplasm]

78. D-arabinose transport via proton symport (periplasm)
   H+ [periplasm] + D Arabinose [periplasm] => H+ [cytosol] + D Arabinose [cytosol]
   Genes: WP_034225203.1

79. D-arabinose transport via proton antiport (periplasm)
   H+ [periplasm] + D Arabinose [cytosol] => H+ [cytosol] + D Arabinose [periplasm]

80. Indole transport via proton symport, irreversible (periplasm)
   H+ [cytosol] + Indole [cytosol] => H+ [periplasm] + Indole [periplasm]
   Genes: WP_034221482.1 or (WP_034221479.1 and WP_034221482.1) or (WP_034221479.1 and WP_034221482.1 and WP_084695872.1)

81. Indole transport via proton symport, reversible (periplasm)
   H+ [periplasm] + Indole [periplasm] <=> H+ [cytosol] + Indole [cytosol]